Organism: Lupinus angustifolius. Proteins placed by automatic annotation (unreviewed entries).

Sub-pathway: (S)-malate from isocitrate
Step 1 of 2: isocitrate lyase (EC 4.1.3.1). Genes: TanjilG_07209 (A0A1J7HVY3), TanjilG_03100 (A0A4P1RCR0)
  D-threo-isocitrate = glyoxylate + succinate [RHEA:13245]
Step 2 of 2: malate synthase (EC 2.3.3.9). Genes: TanjilG_27530 (A0A4P1R3C6)
  glyoxylate + acetyl-CoA + H2O = (S)-malate + CoA + H(+) [RHEA:18181]

Pathway: glyoxylate cycle (carbohydrate metabolism) in Lupinus angustifolius.
